Pentose phosphate pathway in Secundilactobacillus malefermentans CBA3618

Genome GCF_008033155.1 (Bacilli); 6 of 8 orthologous groups present.

- Zwf, Glucose-6-phosphate dehydrogenase (COG0364; EC 1.1.1.49): FGL90_RS05020 (WP_147657167.1, 489 aa)
  D-glucose 6-phosphate + NADP(+) = 6-phospho-D-glucono-1,5-lactone + NADPH + H(+)
- Pgl, 6-phosphogluconolactonase (COG0363; EC 3.1.1.31): FGL90_RS07800 (WP_010620606.1, 236 aa)
  6-phospho-D-glucono-1,5-lactone + H2O = 6-phospho-D-gluconate + H(+)
- Gnd, 6-phosphogluconate dehydrogenase (COG0362; EC 1.1.1.44): FGL90_RS05015 (WP_010620472.1, 478 aa)
  6-phospho-D-gluconate + NADP(+) = D-ribulose 5-phosphate + CO2 + NADPH
- Rpe, Ribulose-5-phosphate 3-epimerase (COG0036; EC 5.1.3.1): FGL90_RS09775 (WP_010619889.1, 217 aa)
  D-ribulose 5-phosphate = D-xylulose 5-phosphate
- RpiA, Ribose 5-phosphate isomerase A (COG0120; EC 5.3.1.6): FGL90_RS06185 (WP_010620244.1, 226 aa)
  aldehydo-D-ribose 5-phosphate = D-ribulose 5-phosphate
- TalB, Transaldolase (COG0176; EC 2.2.1.2): FGL90_RS03960 (WP_147656972.1, 236 aa)
  D-sedoheptulose 7-phosphate + D-glyceraldehyde 3-phosphate = D-erythrose 4-phosphate + beta-D-fructose 6-phosphate
Not found in this genome: RpiB (COG0698), TktA (COG0021)
